phosphopantothenate biosynthesis I

Organism: Zea mays M37W
Source: MaizeGDB_E2P2_M37W E2P2 pathway table (computationally predicted pathway/genome database)

Identifier: PANTO-PWY
Synonyms: vitamin B5 biosynthesis
Pathway class: Phosphopantothenate Biosynthesis
Linked pathways: β-alanine -> β Alanine Biosynthesis; (R)-4'-phosphopantothenate -> coenzyme A biosynthesis I (prokaryotic); L-valine -> L-valine biosynthesis; (R)-4'-phosphopantothenate -> coenzyme A biosynthesis I (prokaryotic); 3-methyl-2-oxobutanoate -> L-valine biosynthesis
Evidence in the reference record: experimental

Summary (from the reference record of this pathway):
Pantothenate (vitamin B5) is the universal precursor for the synthesis of the 4'-phosphopantetheine moiety of coenzyme A and acyl carrier protein. Only plants and microorganisms can synthesize pantothenate de novo. In contrast to the bacterial biosynthesis of pantothenate (phosphopantothenate biosynthesis I), plant pathways for pantothenate formation are incomplete. Feeding studies in Pisum sativum leaf discs support the existence of a similar biosynthesis pathway of pantothenate via pantoate: when fed with [14C]valine, the radiolabel was incorporated into α-oxoisovalerate, oxopantoate and pantoate. A number of enzymes involved in pantothenate biosynthesis have recently been studied in Arabidopsis through complementation experiments using E.coli pantothenate biosynthetic mutants [PMID 14675432]. The origin of plant β-alanine is uncertain but appears to be different from that of bacteria which synthesize it from L-aspartate. Instead plants seem to produce β-alanine from a variety of other sources, like polyamines, uracil and propionate (see β-alanine biosynthesis II).

Reactions in order:
1. a 5,10-methylenetetrahydrofolate + 3-methyl-2-oxobutanoate + H2O => 2-dehydropantoate + a tetrahydrofolate (EC 2.1.2.11; 3-CH3-2-OXOBUTANOATE-OH-CH3-XFER-RXN)
   enzyme: 3-methyl-2-oxobutanoate hydroxymethyltransferase, encoded by Zm00032ab353970
2. 2-dehydropantoate + NADPH + H+ => (R)-pantoate + NADP+ (EC 1.1.1.169; 2-DEHYDROPANTOATE-REDUCT-RXN)
   no enzyme is linked to this step in the database
3. β-alanine + (R)-pantoate + ATP => H+ + (R)-pantothenate + diphosphate + AMP (EC 6.3.2.1; PANTOATE-BETA-ALANINE-LIG-RXN)
   enzyme: pantoate--beta-alanine ligase (AMP-forming), encoded by Zm00032ab067140
4. (R)-pantothenate + ATP => H+ + (R)-4'-phosphopantothenate + ADP (EC 2.7.1.33; PANTOTHENATE-KIN-RXN)
   enzyme: pantothenate kinase, encoded by Zm00032ab334390, Zm00032ab389480

Genes (4): Zm00032ab353970, Zm00032ab067140, Zm00032ab334390, Zm00032ab389480
